Pathway: Glycerophospholipid metabolism - Acidianus manzaensis
KEGG pathway aman00564
Organism: Acidianus manzaensis (Prokaryotes > Archaea > Thermoproteota > Acidianus)
Projected from a reference pathway through KEGG orthologs, so not all of it need apply to this organism.
Class: Metabolism > Lipid metabolism

Reactions
  Glycerone phosphate => sn-Glycerol 1-phosphate. sn-Glycerol 1-phosphate + NAD+ <=> Glycerone phosphate + NADH + H+ (R05679, EC 1.1.1.261). Catalysed by glycerol-1-phosphate dehydrogenase [NAD(P)+]: B6F84_04640, B6F84_08190.
  sn-Glycerol 1-phosphate => 3-(O-Geranylgeranyl)-sn-glycerol 1-phosphate. Geranylgeranyl diphosphate + sn-Glycerol 1-phosphate <=> Diphosphate + 3-(O-Geranylgeranyl)-sn-glycerol 1-phosphate (R04158, EC 2.5.1.41). Catalysed by phosphoglycerol geranylgeranyltransferase: B6F84_07390.
  3-(O-Geranylgeranyl)-sn-glycerol 1-phosphate => 2,3-Bis-(O-geranylgeranyl)-sn-glycerol 1-phosphate. Geranylgeranyl diphosphate + 3-(O-Geranylgeranyl)-sn-glycerol 1-phosphate <=> Diphosphate + 2,3-Bis-(O-geranylgeranyl)-sn-glycerol 1-phosphate (R04520, EC 2.5.1.42). Catalysed by geranylgeranylglycerol-phosphate geranylgeranyltransferase: B6F84_09885.
  2,3-Bis-(O-geranylgeranyl)-sn-glycerol 1-phosphate => CDP-2,3-bis-(O-geranylgeranyl)-sn-glycerol. CTP + 2,3-Bis-(O-geranylgeranyl)-sn-glycerol 1-phosphate <=> Diphosphate + CDP-2,3-bis-(O-geranylgeranyl)-sn-glycerol (R08966, EC 2.7.7.67). Catalysed by CDP-2,3-bis-(O-geranylgeranyl)-sn-glycerol synthase: B6F84_06305.
  Glycerone phosphate => sn-Glycerol 1-phosphate. sn-Glycerol 1-phosphate + NADP+ <=> Glycerone phosphate + NADPH + H+ (R05680, EC 1.1.1.261). Catalysed by glycerol-1-phosphate dehydrogenase [NAD(P)+]: B6F84_04640, B6F84_08190.
  sn-Glycerol 3-phosphate <=> Glycerone phosphate. sn-Glycerol 3-phosphate + FAD <=> Glycerone phosphate + FADH2 (R00848, EC 1.1.5.3). Catalysed by glycerol-3-phosphate dehydrogenase subunit C: B6F84_01270.
